One subsystem of EMBL GEMs Ectothiorhodospira magna B7 7, a genome-scale metabolic model of Ectothiorhodospira magna B7 7: 7 reactions and 5 genes.
The model file names no subsystems; reactions are grouped by the subsystem or pathway that their identifiers have in BiGG, VMH, KEGG or MetaCyc, so a group may be only a fragment of its pathway.

- 4-Amino-5-hydroxymethyl-2-methylpyrimidine + CTP → 4-Amino-2-methyl-5-phosphomethylpyrimidine + CDP + H+ in the cytosol. Hydroxymethylpyrimidine kinase (CTP), encoded by WP_090208981.1.
- 4-Amino-5-hydroxymethyl-2-methylpyrimidine + UTP → 4-Amino-2-methyl-5-phosphomethylpyrimidine + H+ + UDP in the cytosol. Hydroxymethylpyrimidine kinase (UTP), encoded by WP_090208981.1.
- 4-Amino-5-hydroxymethyl-2-methylpyrimidine + GTP → 4-Amino-2-methyl-5-phosphomethylpyrimidine + GDP + H+ in the cytosol. Hydroxymethylpyrimidine kinase (GTP), encoded by WP_090208981.1.
- D-4'-Phosphopantothenate + CTP + L-Cysteine → N-((R)-4-Phosphopantothenoyl)-L-cysteine + CDP + H+ + Phosphate in the cytosol. Phosphopantothenate-cysteine ligase (EC 6.3.2.5), encoded by WP_090206139.1.
- 2 S-Adenosyl-L-methionine + Coproporphyrinogen III + 2 NADPH + 2 Ferredoxin (oxidized form 4:2) → 2 CO2 + 2 5'-Deoxyadenosine + 2 H+ + 2 L-Methionine + 2 NADP+ + Protoporphyrinogen IX + 2 Ferredoxin (reduced form 4:2) in the cytosol. Oxygen Independent coproporphyrinogen-III oxidase, encoded by WP_090205923.1.
- 2-C-methyl-D-erythritol 2,4-cyclodiphosphate + H+ + Ferredoxin (reduced form 4:2) → 1-hydroxy-2-methyl-2-(E)-butenyl 4-diphosphate + H2O + Ferredoxin (oxidized form 4:2) in the cytosol. 2C-methyl-D-erythritol 2,4 cyclodiphosphate dehydratase, encoded by WP_090206229.1.
- 3 FAD + Protoporphyrinogen IX → 3 FADH2 + Protoporphyrin in the cytosol. Protoporphyrinogen oxidase (anaerobic, FAD), encoded by WP_090208598.1.

Genes: WP_090205923.1, WP_090208981.1, WP_090206229.1, WP_090206139.1, WP_090208598.1

Subsystem: Vitamins and Cofactor Biosynthesis